Organism: Exophiala aquamarina CBS 119918. Proteins placed by automatic annotation (unreviewed entries).

Sub-pathway: L-arginine from L-ornithine and carbamoyl phosphate
Step 3 of 3: argininosuccinate lyase (EC 4.3.2.1). Genes: A1O9_03846 (A0A072PI54)
  2-(N(omega)-L-arginino)succinate = fumarate + L-arginine [RHEA:24020]

Sub-pathway: N(2)-acetyl-L-ornithine from L-glutamate
Step 1 of 4: amino-acid N-acetyltransferase (EC 2.3.1.1). Genes: A1O9_04205 (A0A072PHM7)
  L-glutamate + acetyl-CoA = N-acetyl-L-glutamate + CoA + H(+) [RHEA:24292]
Step 1 of 4: amino-acid N-acetyltransferase (EC 2.3.1.1); glutamate N-acetyltransferase (EC 2.3.1.35). Genes: A1O9_03044 (A0A072PQ58)
  L-glutamate + acetyl-CoA = N-acetyl-L-glutamate + CoA + H(+) [RHEA:24292]
  N(2)-acetyl-L-ornithine + L-glutamate = N-acetyl-L-glutamate + L-ornithine [RHEA:15349]

Not placed at a step:
Other members. Genes: A1O9_11154 (A0A072NZA2), A1O9_06202 (A0A072PEN1), A1O9_03489 (A0A072PQA4)

Pathway: L-arginine biosynthesis (amino-acid biosynthesis) in Exophiala aquamarina CBS 119918.
